GMP biosynthesis in Liquorilactobacillus satsumensis DSM 16230 = JCM 12392

Class: Purine metabolism. Proteins placed by automatic annotation (unreviewed entries).

Sub-pathway: GMP from XMP (L-Gln route)
Step 1 of 1: GMP synthase (glutamine-hydrolyzing) (EC 6.3.5.2). Genes: guaA (FD50_GL001954, A0A0R1UV22)
  XMP + L-glutamine + ATP + H2O = GMP + L-glutamate + AMP + diphosphate + 2 H(+) [RHEA:11680]
